A KEGG organism pathway
Organism: Entomomonas sp. E2T0 (Prokaryotes > Bacteria > other Gammaproteobacteria > Entomomonas)
Projected from a reference pathway through KEGG orthologs, so not all of it need apply to this organism.
Only part of this genome's gene assignments is listed here.

Genes
  rpoD (MTZ49_11235): RNA polymerase primary sigma factor [K03086]

This pathway is Flagellar assembly - Entomomonas sp. E2T0.
KEGG pathway ento02040
Class: Cellular Processes > Cell motility
